Organism: Arabidopsis thaliana

Inferred computationally, by protein orthology, from the curated rice pathway; names of forms and residue numbers follow that pathway's proteins.

Steps (the source gives no order; links and order are inferred where one step's product is used by another):

1. Expression of PhyB under long day photoperiod
Outputs: Homologues of PfrB
Compartment: nucleoplasm
Activators (+): Long day Photoperiod
Where:
  Homologues of PfrB = any of PHYB, PHYD
Followed by: step 2

2. Expression of Hd1 under long day photoperiod
Outputs: Homologues of Hd1
Compartment: nucleoplasm
Inhibited by: Homologues of PfrB | HDR1:OSK4 | COP1 | Hd1:Ghd7
Where:
  Homologues of Hd1 = any of COL2, CO, COL1
  HDR1:OSK4 = complex of Ghost homologue of HDR1, Homologues of OSK4
  Homologues of OSK4 = any of KIN11, KIN10
  Hd1:Ghd7 = complex of Ghost homologue of Ghd7, Homologues of Hd1

3. Expression of IDS1
Outputs: RAP2.7
Compartment: nucleoplasm
Inhibited by: Homologues of HDT701
Where:
  Homologues of HDT701 = any of HDA3, HD2C

4. Formation of EMF2B and VIL2 complex
Equation: Homologues of EMF2B + VRN5 => EMF2B:VIL2
Compartment: nucleoplasm
Where:
  Homologues of EMF2B = any of EMF2, VRN2
  EMF2B:VIL2 = complex of Homologues of EMF2B, VRN5

5. Formation of WDR5 and TRX1 complex
Equation: Homologues of Trx1 + WDR5a => WDR5:Trx1
Compartment: nucleoplasm
Where:
  Homologues of Trx1 = any of ATX1, ATX2
  WDR5:Trx1 = complex of Homologues of Trx1, WDR5a

Members (17): ATX1, ATX2, CO, COL1, COL2, COP1, EMF2, HD2C, HDA3, KIN10, KIN11, PHYB, PHYD, RAP2.7, VRN2, VRN5, WDR5a

Pathway: Long day regulated expression of florigens
Plant Reactome R-ATH-8934036; GO: inflorescence development (GO:0010229)

Parent pathway: Inflorescence development